L-isoleucine biosynthesis in Solemya elarraichensis gill symbiont

Class: Amino-acid biosynthesis. Proteins placed by automatic annotation (unreviewed entries).

Sub-pathway: 2-oxobutanoate from L-threonine
Step 1 of 1: threonine ammonia-lyase (EC 4.3.1.19). Genes: ilvA (BOW52_09815, A0A1T2KYU0)
  L-threonine = 2-oxobutanoate + NH4(+) [RHEA:22108]

Sub-pathway: L-isoleucine from 2-oxobutanoate
Step 1 of 4: acetolactate synthase (EC 2.2.1.6). Genes: BOW52_08305 (A0A1T2L0G1), BOW52_08300 (A0A1T2L0H7)
  2 pyruvate + H(+) = (2S)-2-acetolactate + CO2 [RHEA:25249]
Step 2 of 4: ketol-acid reductoisomerase (NADP(+)) (EC 1.1.1.86); ketol-acid reductoisomerase [NAD(P)(+)] (EC 1.1.1.383). Genes: BOW52_08310 (A0A1T2L0Q6)
  (2R)-2,3-dihydroxy-3-methylbutanoate + NADP(+) = (2S)-2-acetolactate + NADPH + H(+) [RHEA:22068]
Step 3 of 4: dihydroxy-acid dehydratase (EC 4.2.1.9). Genes: ilvD (BOW52_05950, A0A1T2L5L8)
  (2R,3R)-2,3-dihydroxy-3-methylpentanoate = (S)-3-methyl-2-oxopentanoate + H2O [RHEA:27694]
  (2R)-2,3-dihydroxy-3-methylbutanoate = 3-methyl-2-oxobutanoate + H2O [RHEA:24809]
Step 4 of 4: branched-chain-amino-acid transaminase (EC 2.6.1.42). Genes: ilvE (BOW52_00020, A0A1T2LDU8)
  L-leucine + 2-oxoglutarate = 4-methyl-2-oxopentanoate + L-glutamate [RHEA:18321]
  L-isoleucine + 2-oxoglutarate = (S)-3-methyl-2-oxopentanoate + L-glutamate [RHEA:24801]
  L-valine + 2-oxoglutarate = 3-methyl-2-oxobutanoate + L-glutamate [RHEA:24813]
